A KEGG organism pathway
Organism: Campylobacter corcagiensis (Prokaryotes > Bacteria > Campylobacterota > Campylobacter)
The steps and any description are KEGG's general ones. This genome's genes are matched to them by orthology.

Interactions and regulation (reference wiring, genes placed by orthology):
- Orthophosphate is linked to the complex of pstB + pstA + pstC + pstS/CCORG_1254 [pstS] (relation type not given).
- Tungstate is linked to the complex of tupC + tupB + tupA (relation type not given).
- Molybdate is linked to the complex of modC + modB + modA (relation type not given).
- L-Arginine/L-Lysine/L-Histidine is linked to the complex of CCORG_0319 [artP] + CCORG_0316 [artQ] + CCORG_0317 [artR] (relation type not given).
- Lipopolysaccharide is linked to the complex of lptB + lptG + lptF (relation type not given).
- D-Methionine is linked to the complex of metN + metI + metQ1/metQ2 (relation type not given).
- Phospholipid is linked to the complex of mlaF + mlaE + mlaD (relation type not given).
- Zinc cation is linked to the complex of CCORG_0029 [znuC] + CCORG_0030 [znuB] + CCORG_0027 [znuA] (relation type not given).
- Nickel is linked to CCORG_0784 [cbiK] (relation type not given).

Genes:
- tupA (CCORG_1307): tungsten ABC transporter TupABC, periplasmic tungstate-binding protein [K05772]
- tupB (CCORG_1306): tungsten ABC transporter TupABC, permease protein [K05773]
- tupC (CCORG_1305): tungsten ABC transporter TupABC, ATP-binding protein [K06857; EC 7.3.2.6]
- modA (CCORG_1559): molybdenum ABC transporter ModABC, periplasmic molybdate-binding protein [K02020]
- modB (CCORG_1561): molybdenum ABC transporter ModABC, permease protein [K02018]
- modC (CCORG_1562): molybdenum ABC transporter ModABC, ATP-binding protein [K02017; EC 7.3.2.5]
- mlaD (CCORG_0798): lipid asymmetry ABC transporter MlaABCDEF, periplasmic component MlaD [K02067]
- mlaE (CCORG_0795): lipid asymmetry ABC transporter MlaABCDEF, permease component MlaE [K02066]
- mlaF (CCORG_0796): lipid asymmetry ABC transporter MlaABCDEF, ATPase component MlaF [K02065]
- CCORG_1254: phosphate ABC transporter, periplasmic phosphate-binding protein [K02040]
- pstS (CCORG_1259): phosphate ABC transporter, periplasmic phosphate-binding protein [K02040]
- pstC (CCORG_1258): phosphate ABC transporter, permease protein [K02037]
- pstA (CCORG_1257): phosphate ABC transporter, permease protein [K02038]
- pstB (CCORG_1256): phosphate ABC transporter, ATP-binding protein [K02036; EC 7.3.2.1]
- CCORG_0319: amino acid ABC transporter, periplasmic arginine/lysine/histidine-binding protein [K23059]
- CCORG_0316: amino acid ABC transporter, permease protein [K17077]
- CCORG_0317: amino acid ABC transporter, ATP-binding protein [K23060; EC 7.4.2.1]
- metQ1 (CCORG_0819): DL-methionine ABC transporter MetINQ, substrate-binding protein [K02073]
- metQ2 (CCORG_0820): DL-methionine ABC transporter MetINQ, substrate-binding protein [K02073]
- metI (CCORG_0821): DL-methionine ABC transporter MetINQ, permease protein [K02072]
- metN (CCORG_0822): DL-methionine ABC transporter MetINQ, ATP-binding protein [K02071]
- CCORG_0027: metal ion ABC transporter, periplasmic metal-binding protein [K09815]
- CCORG_0030: metal ion ABC transporter, membrane protein [K09816]
- CCORG_0029: metal ion ABC transporter, ATP-binding protein [K09817; EC 7.2.2.20]
- CCORG_0784: DUF4198 domain-containing protein [K10094]
- lptF (CCORG_0947): lipooligosaccharide transport system, ABC transporter permease component LptF [K07091]
- lptG (CCORG_0189): lipooligosaccharide transport system, ABC transporter permease component LptG [K11720]
- lptB (CCORG_0740): lipooligosaccharide transport system, ABC transporter ATP-binding component LptB [K06861; EC 7.5.2.5]
- ftsX (CCORG_0561): cell division protein FtsX [K09811]
- ftsE (CCORG_0560): cell division ATP-binding protein FtsE [K09812]
- msbA (CCORG_0778): lipid A export ATP-binding/permease protein [K11085; EC 7.5.2.6]
- macB (CCORG_0941): macrolide-specific efflux protein, ATP-binding/permease protein MacB [K05685; EC 7.6.2.-]
- CCORG_1006: ABC transporter, ATP-binding/permease components [K06159]

This pathway is ABC transporters - Campylobacter corcagiensis.
KEGG pathway ccor02010
Class: Environmental Information Processing > Membrane transport

The ATP-binding cassette (ABC) transporters form one of the largest known protein families, and are widespread in bacteria, archaea, and eukaryotes. They couple ATP hydrolysis to active transport of a wide variety of substrates such as ions, sugars, lipids, sterols, peptides, proteins, and drugs. The structure of a prokaryotic ABC transporter usually consists of three components; typically two integral membrane proteins each having six transmembrane segments, two peripheral proteins that bind and hydrolyze ATP, and a periplasmic (or lipoprotein) substrate-binding protein. Many of the genes for the three components form operons as in fact observed in many bacterial and archaeal genomes. On the other hand, in a typical eukaryotic ABC transporter, the membrane spanning protein and the ATP-binding protein are fused, forming a multi-domain protein with the membrane-spanning domain (MSD) and the nucleotide-binding domain (NBD).
